Organism: Vitis vinifera

Inferred computationally, by protein orthology, from the curated rice pathway; names of forms and residue numbers follow that pathway's proteins.

Steps (the source gives no order):

Step 1: Formation of GABA
Equation: L-Glu => CO2 + GABA
Takes place in: cytosol
Catalyst: GAD, glutamate decarboxylase activity (EC 4.1.1.15)
Where:
  L-Glu = L-glutamate(1-)
  GABA = gamma-aminobutyric acid zwitterion
  GAD = any of Vitvi17g01086, Homologues of Glutamate decarboxylase, Vitvi01g02013
  Homologues of Glutamate decarboxylase = any of Vitvi04g00870, Vitvi01g00568

Step 2: Formation of succinate
Equation: H2O + NAD+ [mitochondrial matrix] + SUCCSA [mitochondrial matrix] => SUCCA [mitochondrial matrix] + NADH [mitochondrial matrix]
Catalyst: Vitvi19g01741 [mitochondrion], succinate-semialdehyde dehydrogenase (NAD+) activity (EC 1.2.1.24)
Where:
  SUCCSA = 4-oxobutanoate
  SUCCA = succinate(2-)

Members (5): Vitvi01g00568, Vitvi01g02013, Vitvi04g00870, Vitvi17g01086, Vitvi19g01741

Name of the pathway: Glutamate degradation
Plant Reactome R-VVN-1119458; GO: GABA shunt (GO:0006540)

Part of: Amino acid catabolism